L-homocysteine biosynthesis in Acinetobacter haemolyticus CIP 64.3 = MTCC 9819

Class: Amino-acid biosynthesis. Proteins placed by automatic annotation (unreviewed entries).

Sub-pathway: L-homocysteine from S-adenosyl-L-homocysteine
Step 1 of 1: adenosylhomocysteinase (EC 3.13.2.1). Genes: ahcY (F927_02024, N9GKE6)
  S-adenosyl-L-homocysteine + H2O = L-homocysteine + adenosine [RHEA:21708]
